D-ribose degradation in Naumovozyma castellii

Class: Carbohydrate metabolism. Proteins placed by automatic annotation (unreviewed entries).

Sub-pathway: D-ribose 5-phosphate from beta-D-ribopyranose
Step 2 of 2: ribokinase (EC 2.7.1.15). Genes: NCAS0B08520 (NCAS_0B08520, G0VAR0)
  D-ribose + ATP = D-ribose 5-phosphate + ADP + H(+) [RHEA:13697]
